CMP-3-deoxy-D-manno-octulosonate biosynthesis in Marisediminitalea lipolytica

Class: Nucleotide-sugar biosynthesis. Proteins placed by automatic annotation (unreviewed entries).

Sub-pathway: CMP-3-deoxy-D-manno-octulosonate from 3-deoxy-D-manno-octulosonate and CTP
Step 1 of 1: 3-deoxy-manno-octulosonate cytidylyltransferase (EC 2.7.7.38). Genes: kdsB (BFC17_16075, A0A1E8FGI3)
  3-deoxy-alpha-D-manno-oct-2-ulosonate + CTP = CMP-3-deoxy-beta-D-manno-octulosonate + diphosphate [RHEA:23448]
